MapMan bin: Protein homeostasis > ubiquitin-proteasome system > ubiquitin-fold protein conjugation > ubiquitin conjugation (ubiquitylation) > ubiquitin-ligase E3 activities > RING-domain E3 ligase activities > RING-H2-class ligase activities > CTL-subclass ligase
Species: Hordeum vulgare
Database: MapMan bin assignment (PLAZA 5.0)
Identifier: 19.2.2.1.4.3.3.3
Parent bin: Protein homeostasis > ubiquitin-proteasome system > ubiquitin-fold protein conjugation > ubiquitin conjugation (ubiquitylation) > ubiquitin-ligase E3 activities > RING-domain E3 ligase activities > RING-H2-class ligase activities

Genes assigned to this bin (17):
Horvu_MOREX_2H01G579000, Horvu_MOREX_4H01G304900, Horvu_MOREX_6H01G148600, Horvu_MOREX_7H01G051900, Horvu_MOREX_7H01G347300, Horvu_MOREX_2H01G621000, Horvu_MOREX_3H01G380400, Horvu_MOREX_2H01G708000, Horvu_MOREX_2H01G021500, Horvu_MOREX_7H01G591300, Horvu_MOREX_3H01G360400, Horvu_MOREX_1H01G158500, Horvu_MOREX_5H01G488700, Horvu_MOREX_5H01G475100, Horvu_MOREX_1H01G536600, Horvu_MOREX_1H01G567800, Horvu_MOREX_3H01G117500
